Organism: Oryza barthii. Proteins placed by automatic annotation (unreviewed entries).

Member: succinate-semialdehyde dehydrogenase (NAD(+)) (EC 1.2.1.24); succinate-semialdehyde dehydrogenase [NAD(P)(+)] (EC 1.2.1.16). Genes: OBART02G05590 (A0A0D3F1D5)
  succinate semialdehyde + NAD(+) + H2O = succinate + NADH + 2 H(+) [RHEA:13217]

Pathway: 4-aminobutanoate degradation (amino-acid degradation) in Oryza barthii.
